# Coenzyme metabolism > iron-sulfur cluster assembly machinery > mitochondrial ISC system > assembly phase

Organism: Magnolia biondii
Source: MapMan bin assignment (PLAZA 5.0)

Coenzyme metabolism > iron-sulfur cluster assembly machinery > mitochondrial ISC system > assembly phase > cysteine desulfurase (NFS1) (2):
MBI11_g39360_MAGBIO MBI11_g19461_MAGBIO

Coenzyme metabolism > iron-sulfur cluster assembly machinery > mitochondrial ISC system > assembly phase > scaffold protein (ISU) (3):
MBI10_g28010_MAGBIO, MBI15_g39386_MAGBIO, MBI16_g27086_MAGBIO

Coenzyme metabolism > iron-sulfur cluster assembly machinery > mitochondrial ISC system > assembly phase > assembly factor (ISD11) (1):
MBI16_g16369_MAGBIO

Coenzyme metabolism > iron-sulfur cluster assembly machinery > mitochondrial ISC system > assembly phase > adrenodoxin (1):
- MBI06_g03983_MAGBIO

Coenzyme metabolism > iron-sulfur cluster assembly machinery > mitochondrial ISC system > assembly phase > adrenodoxin oxidoreductase (3):
MBI01_g28841_MAGBIO MBI01_g29840_MAGBIO MBI01_g38807_MAGBIO

Identifier: 7.11.2.1
Parent bin: Coenzyme metabolism > iron-sulfur cluster assembly machinery > mitochondrial ISC system
Child terms with annotated genes: Coenzyme metabolism > iron-sulfur cluster assembly machinery > mitochondrial ISC system > assembly phase > cysteine desulfurase (NFS1) (2); Coenzyme metabolism > iron-sulfur cluster assembly machinery > mitochondrial ISC system > assembly phase > scaffold protein (ISU) (3); Coenzyme metabolism > iron-sulfur cluster assembly machinery > mitochondrial ISC system > assembly phase > assembly factor (ISD11) (1); Coenzyme metabolism > iron-sulfur cluster assembly machinery > mitochondrial ISC system > assembly phase > adrenodoxin (1); Coenzyme metabolism > iron-sulfur cluster assembly machinery > mitochondrial ISC system > assembly phase > adrenodoxin oxidoreductase (3)
